Lipid metabolism > fatty acid biosynthesis > plastidial fatty acid synthase (ptFAS) system > termination of fatty acid chains > palmitoyl-ACP thioesterase (FATB)
Coffea canephora, MapMan bin assignment (PLAZA 5.0)

Identifier: 5.1.4.7.2
Parent bin: Lipid metabolism > fatty acid biosynthesis > plastidial fatty acid synthase (ptFAS) system > termination of fatty acid chains

Genes assigned to this bin (1):
- Cc00_g21770
